# Cimap2
Organism: Rattus norvegicus (translated from human by orthology)
Evidence: text mining, prediction, high-throughput screens or automatic expansion of pathway diagrams; not curated as such by hand
Identifier: B1H283
Protein name: Ciliary microtubule-associated protein 2

Text-mined or predicted regulation:
- Transcription factors without a cited paper, each regulates transcription of Cimap2: A0A8I5ZMQ8, Esr1, Gata3, Hnf4a, Tfap2c [PAZAR, DoRothEA confidence D]